Organism: Glareola pratincola. Proteins placed by automatic annotation (unreviewed entries).

Member: 4-hydroxybenzoate polyprenyltransferase (EC 2.5.1.39). Genes: Ubiad1 (GLAPRA_R03412, A0A7L4M4Y9)
  menadiol + (2E,6E,10E)-geranylgeranyl diphosphate = menaquinol-4 + diphosphate [RHEA:74083]
  all-trans-decaprenyl diphosphate + 4-hydroxybenzoate = 4-hydroxy-3-(all-trans-decaprenyl)benzoate + diphosphate [RHEA:44564]

Pathway: menaquinone biosynthesis (quinol/quinone metabolism) in Glareola pratincola.
